MapMan bin: Solute transport > porins > voltage-gated anion channel (VDAC)
Species: Lotus japonicus
Database: MapMan bin assignment (PLAZA 5.0)
Identifier: 24.4.1
Parent bin: Solute transport > porins

Genes assigned to this bin (7):
Lj1g0025216, Lj2g0020346, Lj2g0025788, Lj4g0008003, Lj4g0018809, Lj4g0019132, Lj5g0023114
